Pathway: Fatty acid degradation - Macrococcus epidermidis
KEGG pathway mepi00071
Organism: Macrococcus epidermidis (Prokaryotes > Bacteria > Bacilli > Macrococcus)
Derived from the reference map by orthology, which does not show that the pathway is active here.
Only part of this genome's gene assignments is listed here.
Class: Metabolism > Lipid metabolism

Reactions:
  Primary alcohol <=> Aldehyde. Primary alcohol + NAD+ <=> Aldehyde + NADH + H+ (R00623, EC 1.1.1.1). Catalysed by S-(hydroxymethyl)glutathione dehydrogenase / alcohol dehydrogenase: KFV12_00645.
  Aldehyde <=> Fatty acid. Aldehyde + NAD+ + H2O <=> Fatty acid + NADH + H+ (R00631, EC 1.2.1.3). Catalysed by aldehyde dehydrogenase (NAD+): KFV12_03205.
